Purine biosynthesis in Verrucomicrobium spinosum DSM 4136 JCM 18804

Genome GCF_000172155.1 (Verrucomicrobiota); 17 of 20 orthologous groups present.

- PurF, Glutamine phosphoribosylpyrophosphate amidotransferase (COG0034; EC 2.4.2.14): VSP_RS10805 (WP_009960574.1, 658 aa)
- PurD, Phosphoribosylamine-glycine ligase (COG0151; EC 6.3.4.13): VSP_RS10810 (WP_009960575.1, 415 aa)
- PurN, Folate-dependent phosphoribosylglycinamide formyltransferase (COG0299; EC 2.1.2.2): VSP_RS43515 (WP_009964919.1, 391 aa)
- PurT, Formate-dependent phosphoribosylglycinamide formyltransferase (COG0027; EC 2.1.2.-): VSP_RS10430 (WP_009960487.1, 395 aa)
- PurU, Formyltetrahydrofolate hydrolase (COG0788; EC 3.5.1.10): VSP_RS14070 (WP_009961359.1, 286 aa)
- PurL1, Phosphoribosylformylglycinamidine (FGAM) synthase, synthetase domain (COG0046; EC 6.3.5.3): VSP_RS10715 (WP_009960551.1, 811 aa)
- PurL2, Phosphoribosylformylglycinamidine (FGAM) synthase, glutamine amidotransferase domain (COG0047; EC 6.3.5.3): VSP_RS10720 (WP_009960552.1, 236 aa)
- PurM, Phosphoribosylaminoimidazole (AIR) synthetase (COG0150; EC 6.3.3.1): VSP_RS10760 (WP_009960563.1, 349 aa)
- PurK, Phosphoribosylaminoimidazole carboxylase (NCAIR synthetase) (COG0026; EC 6.3.4.18): VSP_RS04490 (WP_009959049.1, 393 aa)
- PurE, Phosphoribosylcarboxyaminoimidazole (NCAIR) mutase (COG0041; EC 5.4.99.18): VSP_RS04495 (WP_009959050.1, 166 aa), VSP_RS34875 (WP_009960576.1, 135 aa)
- PurC, Phosphoribosylaminoimidazole-succinocarboxamide (SAICAR) synthase (COG0152; EC 6.3.2.6): VSP_RS10705 (WP_009960548.1, 440 aa)
- PurB, Adenylosuccinate lyase (COG0015; EC 4.3.2.2): VSP_RS11430 (WP_009960728.1, 475 aa)
- PurH, Phosphoribosylaminoimidazolecarboxamide formyltransferase (AICAR transformylase) (COG0138; EC 2.1.2.3): VSP_RS11715 (WP_009960796.1, 512 aa)
- PurA, Adenylosuccinate synthase (COG0104; EC 6.3.4.4): VSP_RS06910 (WP_009959631.1, 424 aa)
- GuaB, IMP dehydrogenase/GMP reductase (COG0516; EC 1.1.1.205): VSP_RS09365 (WP_009960223.1, 485 aa)
- GuaA1, GMP synthase, glutamine amidotransferase domain (COG0518; EC 6.3.5.2): VSP_RS23430 (WP_009963750.1, 506 aa)
- GuaA2, GMP synthase, PP-ATPase domain/subunit (COG0519; EC 6.3.5.2): VSP_RS23430 (WP_009963750.1, 506 aa)
Not found in this genome: PurS (COG1828), PurP (COG1759), PurO (COG3363)
